Mannose type O-glycan biosynthesis - Dehalogenimonas lykanthroporepellens
KEGG pathway dly00515
Organism: Dehalogenimonas lykanthroporepellens (Prokaryotes > Bacteria > Chloroflexota > Dehalogenimonas)
Derived from the reference map by orthology, which does not show that the pathway is active here.
Class: Metabolism > Glycan biosynthesis and metabolism

Reactions:
* Dolichyl phosphate D-mannose + [Protein]-L-serine => (Man)1 (Ser/Thr)1. Dolichyl phosphate D-mannose + [Protein]-L-serine <=> Dolichyl phosphate + G13027 (R07620, EC 2.4.1.109). Catalysed by dolichyl-phosphate-mannose-protein mannosyltransferase: Dehly_1537.
